Organism: Cardamine hirsuta
Source: MapMan bin assignment (PLAZA 5.0)

Genes assigned to this bin (3):
- CARHR117740
- CARHR117750
- CARHR239030

MapMan bin: RNA processing > pre-mRNA splicing > spliceosome-associated non-snRNP MOS4-associated complex (MAC) > recruitment to spliceosome > arginine methyltransferase (PRMT5/CAU1)
Identifier: 16.2.5.3.1
Parent bin: RNA processing > pre-mRNA splicing > spliceosome-associated non-snRNP MOS4-associated complex (MAC) > recruitment to spliceosome
